EMBL GEMs Microvirga lotononidis WSM3557: Fatty Acid Degradation
Organism: Microvirga lotononidis WSM3557
3 reactions and 5 genes.
The model file names no subsystems; reactions are grouped by the subsystem or pathway that their identifiers have in BiGG, VMH, KEGG or MetaCyc, so a group may be only a fragment of its pathway.

reaction | equation | compartment | EC | gene rule | PMID
Acyl-CoA dehydrogenase (butanoyl-CoA) | Crotonoyl-CoA + H+ + NADH -> Butanoyl-CoA + NAD+ | cytosol | 1.3.99.2 | WP_009490152.1 or WP_009764147.1 or WP_040638957.1 | -
Acyl-CoA dehydrogenase (hexanoyl-CoA) | H+ + Trans-Hex-2-enoyl-CoA + NADH -> Hexanoyl-CoA (n-C6:0CoA) + NAD+ | cytosol | 1.3.1.44 | WP_009764147.1 or WP_040638957.1 | -
Fatty acid  CoA ligase  tetradecanoate | ATP + CoA + Tetradecanoate (n-C14:0) -> AMP + Diphosphate + Tetradecanoyl-CoA (n-C14:0CoA) | cytosol | - | WP_009489986.1 or WP_009491423.1 | -

Genes: WP_009490152.1, WP_009764147.1, WP_040638957.1, WP_009489986.1, WP_009491423.1